MapMan bin: Chromatin organisation > histone chaperone activities > CAF1 histone chaperone complex > component CAF1b/FAS2
Species: Olea europaea
Database: MapMan bin assignment (PLAZA 5.0)
Identifier: 12.2.1.2
Parent bin: Chromatin organisation > histone chaperone activities > CAF1 histone chaperone complex

Genes assigned to this bin (1):
- Oeu024886.1
